One subsystem of EMBL GEMs Planomicrobium glaciei CGMCC 1 6846, a genome-scale metabolic model of Planomicrobium glaciei CGMCC 1 6846: 17 reactions and 8 genes.
The model file names no subsystems; reactions are grouped by the subsystem or pathway that their identifiers have in BiGG, VMH, KEGG or MetaCyc, so a group may be only a fragment of its pathway.

1. Catechol 2 3 dioxygenase, EC 1.13.11.2
   O2 + Catechol → 2-Hydroxymuconate semialdehyde  (cytosol)
   Genes: WP_074510336.1

2. 2 Hydroxymuconate semialdehyde, EC 1.2.1.85
   H2O + NAD+ + 2-Hydroxymuconate semialdehyde → 3 H+ + NADH + 2-Hydroxymuconate  (cytosol)
   Genes: WP_036802622.1

3. 4 oxalocrotonate tautomerase, EC 5.3.2.6
   2-Hydroxymuconate ⇌ 4-oxalocrotonate  (cytosol)
   Genes: WP_036802620.1

4. 4 oxalocrotonate decarboxylase
   H+ + 4-oxalocrotonate → CO2 + 2-Oxopent-4-enoate  (cytosol)
   Genes: WP_074509231.1

5. 2 hydroxymuconic semi aldehyde, EC 3.7.1.9
   H2O + 2-Hydroxymuconate semialdehyde → Formate + 2 H+ + 2-Oxopent-4-enoate  (cytosol)
   Genes: WP_074508891.1

6. Toluene monooxygenase  pWW0, EC 1.14.13.-
   H+ + NADH + O2 + P-methyltoluene → H2O + NAD+ + 4-methylbenzyl alcohol  (cytosol)

7. Benzyl alcohol dehydrogenase, EC 1.1.1.90
   NAD+ + 4-methylbenzyl alcohol → H+ + NADH + P-methylbenzaldehyde  (cytosol)
   Genes: WP_074511329.1

8. Benzaldehyde dehydrogenase, EC 1.2.1.28, 1.2.1.3, 1.2.1.7
   H2O + NAD+ + P-methylbenzaldehyde → 2 H+ + NADH + P-toluate  (cytosol)

9. Benzoate 1 2 dioxygenase, EC 1.14.12.-
   H+ + NADH + O2 + P-toluate → NAD+ + Cis-1,2-Dihydroxy-4-methylcyclohexa-3,5-diene-1-carboxylate  (cytosol)

10. 1 2 dihydrodihydroxybenzoate dehydrogenase, EC 1.3.1.67
   NAD+ + Cis-1,2-Dihydroxy-4-methylcyclohexa-3,5-diene-1-carboxylate → CO2 + NADH + 4-Methylcatechol  (cytosol)

11. Catechol 2 3 dioxygenase, EC 1.13.11.2
   O2 + 4-Methylcatechol → H+ + 2-Hydroxy-5-methyl-cis,cis-muconic semialdehyde  (cytosol)
   Genes: WP_074510336.1

12. 2 Hydroxymuconate semialdehyde, EC 1.2.1.85
   H2O + NAD+ + 2-Hydroxy-5-methyl-cis,cis-muconic semialdehyde → 2 H+ + NADH + 2-Hydroxy-5-methyl-cis,cis-muconate  (cytosol)
   Genes: WP_036802622.1

13. 4 oxalocrotonate tautomerase  pXylene, EC 5.3.2.6
   2-Hydroxy-5-methyl-cis,cis-muconate ⇌ 2-oxo-5-methyl-cis-muconate  (cytosol)
   Genes: WP_036802620.1

14. 4 oxalocrotonate decarboxylase p xylene, EC 4.1.1.77
   H+ + 2-oxo-5-methyl-cis-muconate → CO2 + 2-Hydroxy-cis-hex-2,4-dienoate  (cytosol)
   Genes: WP_074509231.1

15. 2 oxopent 4 enoate hydratase p xylene, EC 4.2.1.132
   H2O + 2-Hydroxy-cis-hex-2,4-dienoate → 4-Hydroxy-2-oxohexanoic acid  (cytosol)
   Genes: WP_053166332.1

16. 4-hydroxy-2-oxopentanoate aldolase(p-xylene), EC 4.1.3.43
   4-Hydroxy-2-oxohexanoic acid → Propanal + Pyruvate  (cytosol)
   Genes: WP_053166489.1

17. 2 hydroxymuconic semi aldehyde  p xylene, EC 3.7.1.9
   H2O + 2-Hydroxy-5-methyl-cis,cis-muconic semialdehyde → Formate + H+ + 2-Hydroxy-cis-hex-2,4-dienoate  (cytosol)
   Genes: WP_074508891.1

Subsystem: Aromatic Compounds Degradation, Toluene Pathway